Aminobenzoate degradation - Ferroglobus placidus
KEGG pathway fpl00627
Organism: Ferroglobus placidus (Prokaryotes > Archaea > Methanobacteriota > Ferroglobus)
The steps and any description are KEGG's general ones. This genome's genes are matched to them by orthology.
Class: Metabolism > Xenobiotics biodegradation and metabolism

[Reactions]
- Anthranilate => Anthraniloyl-CoA. ATP + Anthranilate + CoA <=> AMP + Diphosphate + Anthraniloyl-CoA (R00982, EC 6.2.1.32). Catalysed by 2-aminobenzoate-CoA ligase: Ferp_2180.
- Benzoyl phosphate => Benzoate. Benzoyl phosphate + H2O <=> Benzoate + Orthophosphate (R01421, EC 3.6.1.7). Catalysed by acylphosphatase: Ferp_1517.
- Phenol => 4-Hydroxybenzoate. 4-Hydroxybenzoate <=> Phenol + CO2 (R01238, EC 4.1.1.61). Catalysed by flavin prenyltransferase: Ferp_0092.
- Benzamide => Benzoate. Benzamide + H2O <=> Benzoate + Ammonia (R05590, EC 3.5.1.4). Catalysed by amidase: Ferp_0397.
